One subsystem of Path2Models BMID000000140893, a genome-scale metabolic model of Plasmodium chabaudi chabaudi: 7 reactions and 4 genes.
The model assigns no subsystems; reactions are grouped by the KEGG pathway of their KEGG reaction, so a group may be only a fragment of its pathway. Arrows are two-way because the pipeline did not curate directions.

reaction | equation | compartment | EC | gene rule | PMID
alpha-D-Glucose 1-phosphate 1,6-phosphomutase | alpha-D-glucose 6-phosphate(2-) ⇌ alpha-D-glucose 1-phosphate(2-) | intracellular | 5.4.2.10, 5.4.2.2, 5.4.2.5, 5.4.2.6, 5.4.2.8 | PC000039_01_0 | -
ATP:alpha-D-glucose 6-phosphotransferase | H(+) + alpha-D-glucose 6-phosphate(2-) + ADP ⇌ ATP + alpha-D-glucose | intracellular | 2.7.1.1, 2.7.1.2 | PC000206_03_0 or PC301118_00_0 | -
alpha-D-Glucose 6-phosphate phosphohydrolase | H2O + alpha-D-glucose 6-phosphate(2-) ⇌ phosphate + alpha-D-glucose | intracellular | 3.1.3.9 | PC000206_03_0 or PC301118_00_0 | -
ATP:D-tagatose-6-phosphate 1-phosphotransferase | H(+) + D-tagatose 1,6-bisphosphate + ADP ⇌ ATP + D-tagatofuranose 6-phosphate(2-) | intracellular | 2.7.1.11, 2.7.1.144, 2.7.1.145, 2.7.1.56 | PC000906_02_0 | -
CTP:D-Tagatose 6-phosphate 1-phosphotransferase | 2 H(+) + D-tagatose 1,6-bisphosphate + CDP ⇌ CTP(3-) + D-tagatofuranose 6-phosphate(2-) | intracellular | 2.7.1.11 | PC000906_02_0 | -
UTP:D-Tagatose 6-phosphate 1-phosphotransferase | 2 H(+) + D-tagatose 1,6-bisphosphate + UDP ⇌ UTP (3-) + D-tagatofuranose 6-phosphate(2-) | intracellular | 2.7.1.11 | PC000906_02_0 | -
ITP:D-Tagatose 6-phosphate 1-phosphotransferase | 2 H(+) + D-tagatose 1,6-bisphosphate + IDP ⇌ ITP(3-) + D-tagatofuranose 6-phosphate(2-) | intracellular | 2.7.1.11 | PC000906_02_0 | -

Genes: PC000039_01_0, PC000206_03_0, PC301118_00_0, PC000906_02_0

Subsystem: Galactose metabolism